RNA polymerase in Rossellomorea marisflavi 151-25

Genome GCF_009806575.1 (Bacilli); 10 of 16 orthologous groups present.

- RpoA, DNA-directed RNA polymerase, alpha subunit/40 kD subunit (COG0202): D5E69_RS00875 (WP_048007631.1, 314 aa)
- RpoB, DNA-directed RNA polymerase, beta subunit/140 kD subunit (COG0085): D5E69_RS00695 (WP_048007602.1, 1183 aa)
- RpoC, DNA-directed RNA polymerase, beta' subunit/160 kD subunit (COG0086): D5E69_RS00700 (WP_048007603.1, 1199 aa)
- RpoD, DNA-directed RNA polymerase, sigma subunit (sigma70/sigma32) (COG0568): D5E69_RS15035 (WP_048006123.1, 376 aa)
- RpoE, DNA-directed RNA polymerase specialized sigma subunit, sigma24 family (COG1595): D5E69_RS00650 (WP_213085590.1, 238 aa), D5E69_RS01025 (WP_048007331.1, 187 aa), D5E69_RS03030 (WP_048006803.1, 188 aa), D5E69_RS03780 (WP_159129212.1, 179 aa), D5E69_RS03885 (WP_249931551.1, 174 aa), D5E69_RS04020 (WP_262370580.1, 174 aa), D5E69_RS04350 (WP_159129263.1, 161 aa), D5E69_RS04615 (WP_159129297.1, 177 aa), D5E69_RS06470 (WP_148795917.1, 309 aa), D5E69_RS06680 (WP_159129454.1, 318 aa), D5E69_RS07010 (WP_159129478.1, 211 aa), D5E69_RS13725 (WP_048005920.1, 179 aa), D5E69_RS19665 (WP_048013230.1, 162 aa), D5E69_RS22610 (WP_213085593.1, 174 aa)
- RpoE, DNA-directed RNA polymerase, delta subunit (COG3343): D5E69_RS21115 (WP_048004826.1, 186 aa)
- RpoEps, DNA-dependent RNA polymerase auxiliary subunit epsilon (COG5503): D5E69_RS09305 (WP_048004204.1, 68 aa)
- RpoN, DNA-directed RNA polymerase specialized sigma subunit, sigma54 homolog (COG1508): D5E69_RS18620 (WP_048006742.1, 425 aa)
- RpoZ, DNA-directed RNA polymerase, subunit K/omega (COG1758): D5E69_RS09870 (WP_159129607.1, 73 aa)
- FliA, DNA-directed RNA polymerase specialized sigma subunit (COG1191): D5E69_RS01655 (WP_048007223.1, 265 aa), D5E69_RS08960 (WP_048004264.1, 248 aa), D5E69_RS10255 (WP_048004031.1, 256 aa), D5E69_RS21320 (WP_048004789.1, 191 aa)
Not found in this genome: RpoF (COG1460), RPB5 (COG2012), RPB7 (COG1095), RPB9 (COG1594), RPB11 (COG1761), RPC10 (COG1996)
